# Photosynthesis > calvin cycle > ribulose-1,5-bisphosphat carboxylase/oxygenase (RuBisCo) activity > RuBisCo assembly > CPN60 chaperonin heterodimer

Organism: Brassica oleracea
Source: MapMan bin assignment (PLAZA 5.0)

Photosynthesis > calvin cycle > ribulose-1,5-bisphosphat carboxylase/oxygenase (RuBisCo) activity > RuBisCo assembly > CPN60 chaperonin heterodimer > subunit alpha (3):
BolC4t27245H, BolC3t15516H, BolC2t06917H

Photosynthesis > calvin cycle > ribulose-1,5-bisphosphat carboxylase/oxygenase (RuBisCo) activity > RuBisCo assembly > CPN60 chaperonin heterodimer > subunit beta (6):
BolC7t42431H, BolC3t21587H, BolC6t36807H, BolC9t57657H, BolC3t14000H, BolC3t16907H

Identifier: 1.2.1.2.1
Parent bin: Photosynthesis > calvin cycle > ribulose-1,5-bisphosphat carboxylase/oxygenase (RuBisCo) activity > RuBisCo assembly
Child terms with annotated genes: Photosynthesis > calvin cycle > ribulose-1,5-bisphosphat carboxylase/oxygenase (RuBisCo) activity > RuBisCo assembly > CPN60 chaperonin heterodimer > subunit alpha (3); Photosynthesis > calvin cycle > ribulose-1,5-bisphosphat carboxylase/oxygenase (RuBisCo) activity > RuBisCo assembly > CPN60 chaperonin heterodimer > subunit beta (6)
